EMBL GEMs Siansivirga zeaxanthinifaciens CC SAMT 1: Lipopolysaccharide Biosynthesis / Recycling
Organism: Siansivirga zeaxanthinifaciens CC SAMT 1
21 reactions and 14 genes.
The model file names no subsystems; reactions are grouped by the subsystem or pathway that their identifiers have in BiGG, VMH, KEGG or MetaCyc, so a group may be only a fragment of its pathway.

1. 3-deoxy -D-manno-octulosonic -acid 8-phosphate synthase, EC 2.5.1.55
   D-Arabinose 5-phosphate + H2O + Phosphoenolpyruvate => 3-Deoxy-D-manno-octulosonate 8-phosphate + Phosphate  (cytosol)
   Genes: WP_044637076.1

2. 3-deoxy-manno-octulosonate-8-phosphatase, EC 3.1.3.45
   H2O + 3-Deoxy-D-manno-octulosonate 8-phosphate => 3-Deoxy-D-manno-2-octulosonate + Phosphate  (cytosol)
   Genes: WP_044638634.1

3. 3-deoxy-manno-octulosonate cytidylyltransferase, EC 2.7.7.38
   CTP + 3-Deoxy-D-manno-2-octulosonate => CMP-3-deoxy-D-manno-octulosonate + Diphosphate  (cytosol)
   Genes: WP_044638845.1

4. 3-deoxy-D-manno-octulosonic acid transferase, EC 2.4.99.12
   CMP-3-deoxy-D-manno-octulosonate + 2,3,2'3'-Tetrakis(beta-hydroxymyristoyl)-D-glucosaminyl-1,6-beta-D-glucosamine 1,4'-bisphosphate => CMP + H+ + KDO-lipid IV(A)  (cytosol)
   Genes: WP_044637930.1

5. 3-deoxy-D-manno-octulosonic acid transferase, EC 2.4.99.13
   CMP-3-deoxy-D-manno-octulosonate + KDO-lipid IV(A) => CMP + H+ + KDO(2)-lipid IV(A)  (cytosol)
   Genes: WP_044637930.1

6. Endotoxin Synthesis (lauroyl transferase), EC 2.3.1.241
   Dodecanoyl-ACP (n-C12:0ACP) + KDO(2)-lipid IV(A) => Acyl carrier protein + KDO(2)-lipid IV(A) with laurate  (cytosol)

7. UDP-N-acetylglucosamine acyltransferase, EC 2.3.1.129
   (R)-3-Hydroxytetradecanoyl-[acyl-carrier protein] + UDP-N-acetyl-D-glucosamine <=> Acyl carrier protein + UDP-3-O-(3-hydroxytetradecanoyl)-N-acetylglucosamine  (cytosol)
   Genes: WP_044638985.1 or (WP_007647141.1 and WP_044638985.1)

8. UDP-3-O-acetylglucosamine deacetylase, EC 3.5.1.108
   H2O + UDP-3-O-(3-hydroxytetradecanoyl)-N-acetylglucosamine => Acetate + UDP-3-O-(3-hydroxytetradecanoyl)-D-glucosamine  (cytosol)
   Genes: WP_044638986.1

9. UDP-3-O-(3-hydroxymyristoyl)glucosamine acyltransferase, EC 2.3.1.191
   (R)-3-Hydroxytetradecanoyl-[acyl-carrier protein] + UDP-3-O-(3-hydroxytetradecanoyl)-D-glucosamine => Acyl carrier protein + H+ + UDP-2,3-bis(3-hydroxytetradecanoyl)glucosamine  (cytosol)
   Genes: WP_044638987.1

10. Lipid A disaccaride synthase, EC 2.4.1.182
   2,3-Bis(3-hydroxytetradecanoyl)-beta-D-glucosaminyl 1-phosphate + UDP-2,3-bis(3-hydroxytetradecanoyl)glucosamine => H+ + Lipid A Disaccharide + UDP  (cytosol)
   Genes: WP_044636975.1

11. Tetraacyldisaccharide 4'kinase, EC 2.7.1.130
   ATP + Lipid A Disaccharide => ADP + H+ + 2,3,2'3'-Tetrakis(beta-hydroxymyristoyl)-D-glucosaminyl-1,6-beta-D-glucosamine 1,4'-bisphosphate  (cytosol)
   Genes: WP_044638374.1

12. UDP-sugar hydrolase, EC 3.6.1.54
   H2O + UDP-2,3-bis(3-hydroxytetradecanoyl)glucosamine => 2 H+ + 2,3-Bis(3-hydroxytetradecanoyl)-beta-D-glucosaminyl 1-phosphate + UMP  (cytosol)
   Genes: WP_044637762.1

13. Endotoxin Synthesis (myristoyl transferase), EC 2.3.1.243
   KDO(2)-lipid IV(A) with laurate + Myristoyl-ACP (n-C14:0ACP) => Acyl carrier protein + KDO(2)-lipid (A)  (cytosol)

14. Lipid A transport via ABC system (periplasm)
   ATP [cytosol] + H2O [cytosol] + KDO(2)-lipid (A) [cytosol] => ADP [cytosol] + H+ [cytosol] + Phosphate [cytosol] + KDO(2)-lipid (A) [periplasm]
   Genes: WP_044638192.1 or WP_044638247.1

15. Phosphoethanolamine transferase (c-C16:1)
   KDO(2)-lipid (A) + Phosphatidylethanolamine (dihexadec-9enoyl, n-C16:1) => 1,2-Diacyl-sn-glycerol (dihexadec-9-enoyl, n-C16:1) + Phosphoethanolamine KDO(2)-lipid (A)  (periplasm)

16. Phosphoethanolamine lipid A transport via vector (periplasm to extracellular)
   Phosphoethanolamine KDO(2)-lipid (A) [periplasm] => Phosphoethanolamine KDO(2)-lipid (A) [extracellular space]

17. Phosphoethanolamine transferase (c-C16:1)
   KDO(2)-lipid (A) + Phosphatidylethanolamine (dioctadec-11-enoyl, n-C18:1) => 1,2-Diacyl-sn-glycerol (dioctadec-11-enoyl, n-C18:1) + Phosphoethanolamine KDO(2)-lipid (A)  (periplasm)

18. Endotoxin Synthesis (palmitoleoyl ACP)
   Cis-hexadec-9-enoyl-[acyl-carrier protein] (n-C16:1) + KDO(2)-lipid IV(A) => Acyl carrier protein + KDO(2)-lipid IV(A) with palmitoleoyl  (cytosol)
   Genes: WP_044639031.1

19. Endotoxin Synthesis (myristoyl transferase)
   KDO(2)-lipid IV(A) with palmitoleoyl + Myristoyl-ACP (n-C14:0ACP) => Acyl carrier protein + Cold adapted KDO(2)-lipid (A)  (cytosol)

20. Lipid (cold) A transport via ABC system (periplasm)
   ATP [cytosol] + H2O [cytosol] + Cold adapted KDO(2)-lipid (A) [cytosol] => ADP [cytosol] + H+ [cytosol] + Phosphate [cytosol] + Cold adapted KDO(2)-lipid (A) [periplasm]
   Genes: WP_044638247.1

21. Cold lipid A transport via vector (periplasm to extracellular)
   Cold adapted KDO(2)-lipid (A) [periplasm] => Cold adapted KDO(2)-lipid (A) [extracellular space]